plasmalogen biosynthesis in Chlorella ohadii
Subsystem of Chlorella Ohadii GEM (fayazsoleymani/c_ohadii_GEM), a genome-scale metabolic model of Chlorella ohadii. It holds 6 reactions and 5 genes.
The model file names no subsystems; reactions are grouped by the subsystem or pathway that their identifiers have in BiGG, VMH, KEGG or MetaCyc, so a group may be only a fragment of its pathway.

1. fatty acyl reductase;alcohol-forming fatty acyl-CoA reductase;long-chain acyl-CoA reductase, EC 1.2.1.84
   Long-Chain-Acyl-CoAs [endoplasmicReticulum] + 2 H+ [endoplasmicReticulum] + 2 NADPH [endoplasmicReticulum] + 3.52573e-05 prot_KAI7842175.1 [0] => Long-chain-alcohols [endoplasmicReticulum] + 2 NADP+ [endoplasmicReticulum] + CoA [endoplasmicReticulum]
   Genes: KAI7841576.1

2. choline-phosphate cytidylyltransferase;cholinephosphate cytidylyltransferase;CTP:phosphocholine cytidylyltransferase, EC 2.7.7.15
   phosphocholine [mitochondrion] + H+ [mitochondrion] + CTP [mitochondrion] + 6.14549e-05 prot_KAI7844650.1 [0] => CDP-choline [mitochondrion] + diphosphate [mitochondrion]
   Genes: KAI7842879.1

3. dihydroxyacetone phosphate acyltransferase;glycerone phosphate acyltransferase;glycerone-phosphate O-acyltransferase, EC 2.3.1.42
   Long-Chain-Acyl-CoAs + glycerone phosphate => CPD-415 + CoA  (endoplasmicReticulum)
   Genes: KAI7841576.1

4. CTP:ethanolaminephosphate cytidylyltransferase;ethanolamine-phosphate cytidylyltransferase, EC 2.7.7.14
   H+ [mitochondrion] + CTP [mitochondrion] + O-phosphoethanolamine [mitochondrion] + 3.60256e-05 prot_KAI7845573.1 [0] => CDP-ethanolamine [mitochondrion] + diphosphate [mitochondrion]
   Genes: KAI7838527.1

5. choline kinase, EC 2.7.1.32
   choline + ATP => H+ + ADP + phosphocholine  (cytoplasm)
   Genes: KAI7845556.1 or KAI7844619.1

6. ethanolamine kinase, EC 2.7.1.82
   ATP [cytoplasm] + ethanolamine [cytoplasm] => pmet_ETHANOLAMINE-KINASE-RXN [0]
   Genes: KAI7845556.1 or KAI7844619.1